D-allose degradation in Enterococcus pallens ATCC BAA-351

Class: Carbohydrate degradation. Proteins placed by automatic annotation (unreviewed entries).

Member. Genes: UAU_02555 (R2T0S8)
  D-allulose 6-phosphate = keto-D-fructose 6-phosphate [RHEA:28426]
